Lipopolysaccharide Biosynthesis / Recycling in Ulvibacter litoralis DSM 16195
Subsystem of EMBL GEMs Ulvibacter litoralis DSM 16195, a genome-scale metabolic model of Ulvibacter litoralis DSM 16195. It holds 11 reactions and 13 genes.
The model file names no subsystems; reactions are grouped by the subsystem or pathway that their identifiers have in BiGG, VMH, KEGG or MetaCyc, so a group may be only a fragment of its pathway.

- D-Arabinose 5-phosphate + H2O + Phosphoenolpyruvate -> 3-Deoxy-D-manno-octulosonate 8-phosphate + Phosphate in the cytosol. 3-deoxy -D-manno-octulosonic -acid 8-phosphate synthase (EC 2.5.1.55), encoded by WP_093145163.1.
- H2O + 3-Deoxy-D-manno-octulosonate 8-phosphate -> 3-Deoxy-D-manno-2-octulosonate + Phosphate in the cytosol. 3-deoxy-manno-octulosonate-8-phosphatase (EC 3.1.3.45), encoded by WP_093142789.1.
- CTP + 3-Deoxy-D-manno-2-octulosonate -> CMP-3-deoxy-D-manno-octulosonate + Diphosphate in the cytosol. 3-deoxy-manno-octulosonate cytidylyltransferase (EC 2.7.7.38), encoded by WP_093143647.1.
- CMP-3-deoxy-D-manno-octulosonate + 2,3,2'3'-Tetrakis(beta-hydroxymyristoyl)-D-glucosaminyl-1,6-beta-D-glucosamine 1,4'-bisphosphate -> CMP + H+ + KDO-lipid IV(A) in the cytosol. 3-deoxy-D-manno-octulosonic acid transferase (EC 2.4.99.12), encoded by WP_093143987.1.
- CMP-3-deoxy-D-manno-octulosonate + KDO-lipid IV(A) -> CMP + H+ + KDO(2)-lipid IV(A) in the cytosol. 3-deoxy-D-manno-octulosonic acid transferase (EC 2.4.99.13), encoded by WP_093143987.1.
- (R)-3-Hydroxytetradecanoyl-[acyl-carrier protein] + UDP-N-acetyl-D-glucosamine <-> Acyl carrier protein + UDP-3-O-(3-hydroxytetradecanoyl)-N-acetylglucosamine in the cytosol. UDP-N-acetylglucosamine acyltransferase (EC 2.3.1.129), encoded by WP_093143019.1 or WP_093144842.1 or (WP_093141106.1 and WP_093143019.1).
- H2O + UDP-3-O-(3-hydroxytetradecanoyl)-N-acetylglucosamine -> Acetate + UDP-3-O-(3-hydroxytetradecanoyl)-D-glucosamine in the cytosol. UDP-3-O-acetylglucosamine deacetylase (EC 3.5.1.108), encoded by WP_093143017.1.
- (R)-3-Hydroxytetradecanoyl-[acyl-carrier protein] + UDP-3-O-(3-hydroxytetradecanoyl)-D-glucosamine -> Acyl carrier protein + H+ + UDP-2,3-bis(3-hydroxytetradecanoyl)glucosamine in the cytosol. UDP-3-O-(3-hydroxymyristoyl)glucosamine acyltransferase (EC 2.3.1.191), encoded by WP_093143014.1 or WP_093143024.1.
- 2,3-Bis(3-hydroxytetradecanoyl)-beta-D-glucosaminyl 1-phosphate + UDP-2,3-bis(3-hydroxytetradecanoyl)glucosamine -> H+ + Lipid A Disaccharide + UDP in the cytosol. Lipid A disaccaride synthase (EC 2.4.1.182), encoded by WP_093139680.1.
- ATP + Lipid A Disaccharide -> ADP + H+ + 2,3,2'3'-Tetrakis(beta-hydroxymyristoyl)-D-glucosaminyl-1,6-beta-D-glucosamine 1,4'-bisphosphate in the cytosol. Tetraacyldisaccharide 4'kinase (EC 2.7.1.130), encoded by WP_093144252.1.
- H2O + UDP-2,3-bis(3-hydroxytetradecanoyl)glucosamine -> 2 H+ + 2,3-Bis(3-hydroxytetradecanoyl)-beta-D-glucosaminyl 1-phosphate + UMP in the cytosol. UDP-sugar hydrolase (EC 3.6.1.54), encoded by WP_093141050.1.

Genes: WP_093143647.1, WP_093142789.1, WP_093145163.1, WP_093139680.1, WP_093143987.1, WP_093144252.1, WP_093143014.1, WP_093143024.1, WP_093143019.1, WP_093144842.1, WP_093141106.1, WP_093143017.1, WP_093141050.1